A KEGG organism pathway
Organism: Streptomyces tuirus (Prokaryotes > Bacteria > Actinomycetota > Streptomyces)
Derived from the reference map by orthology, which does not show that the pathway is active here.

Reactions
Anthraniloyl-CoA => 2-Methylquinolin-4-ol. Anthraniloyl-CoA + 2 Malonyl-CoA <=> 2-Methylquinolin-4-ol + 3 CO2 + 3 CoA (R12049, EC 2.3.1.-). Catalysed by acyl carrier protein: acpP (GCM10017668_20330).
L-Aspartate => (2S)-2-Nitrobutanedioate. L-Aspartate + 3 NADPH + 3 H+ + 3 Oxygen <=> (2S)-2-Nitrobutanedioate + 3 NADP+ + 4 H2O (R12907, EC 1.14.13.248). Catalysed by L-aspartate N-monooxygenase (nitrosuccinate-forming): GCM10017668_19950.
1-Deoxypentalenate => Pentalenate. 1-Deoxypentalenate + Reduced ferredoxin + Oxygen <=> Pentalenate + Oxidized ferredoxin + H2O (R10158, EC 1.14.15.11). Catalysed by pentalenic acid synthase: GCM10017668_04600.

This pathway is Biosynthesis of various antibiotics - Streptomyces tuirus.
KEGG pathway stui00998
Class: Metabolism > Biosynthesis of other secondary metabolites
